Organism: Solanum tuberosum
Source: PotatoCyc_SGN Gramene table (computationally predicted pathway/genome database)
The source copy stores no step order; order and directions below are inferred from shared metabolites.

Steps:
1. a tRNAglu + L-glutamate + ATP => an L-glutamyl-[tRNAGlu] + diphosphate + AMP (EC 6.1.1.17)
   enzyme: GLUTAMYL-TRNA SYNTHETASE, encoded by SGNU298512, SGNU277175
   enzyme: GLUTAMATE-TRNA LIGASE, encoded by SGNU282924, SGNU274099
   follows step 2
2. an L-glutamyl-[tRNAGlu] + NADPH + H+ => (S)-4-amino-5-oxopentanoate + NADP+ + a tRNAglu (EC 1.2.1.70)
   enzyme: GLUTAMYL-TRNA REDUCTASE, encoded by SGNU295862, SGNU278313
3. (S)-4-amino-5-oxopentanoate => 5-aminolevulinate (EC 5.4.3.8)
   enzyme: GLUTAMATE-1-SEMIALDEHYDE AMINOTRANSFERASE, encoded by SGNU271551, SGNU275087
4. 2 5-aminolevulinate => H+ + 2 H2O + porphobilinogen (EC 4.2.1.24)
   enzyme: AMINOLEVULINATE DEHYDRATASE, encoded by SGNU269300
5. 4 porphobilinogen + H2O => preuroporphyrinogen + 4 ammonium (EC 2.5.1.61)
   enzyme: HYDROXYMETHYLBILANE SYNTHASE, encoded by SGNU271680
6. protoporphyrinogen IX + 3 dioxygen => protoporphyrin IX + 3 hydrogen peroxide (EC 1.3.3.4)
   enzyme: PROTOPORPHYRINOGEN IX OXIDASE, encoded by SGNU272028, SGNU272029
   enzyme: PROTOPORPHYRINOGEN OXIDASE, encoded by SGNU284845
7. ATP + protoporphyrin IX + Mg2+ + H2O => 3 H+ + Mg-protoporphyrin + phosphate + ADP (EC 6.6.1.1)
   enzyme: Mg Chelatase, encoded by SGNU280006, SGNU268232, SGNU269563, SGNU281186, SGNU268231, SGNU286744
8. S-adenosyl-L-methionine + Mg-protoporphyrin => S-adenosyl-L-homocysteine + magnesium-protoporphyrin IX 13-monomethyl ester (EC 2.1.1.11)
   enzyme: MAGNESIUM-PROTOPORPHYRIN IX METHYLTRANSFERASE, encoded by SGNU273876
9. uroporphyrinogen-III + 4 H+ => coproporphyrinogen III + 4 CO2 (EC 4.1.1.37)
   enzyme: UROPORPHYRINOGEN DECARBOXYLASE, encoded by SGNU271579, SGNU284205, SGNU271750, SGNU294088

Genes (24): SGNU298512, SGNU277175, SGNU282924, SGNU274099, SGNU295862, SGNU278313, SGNU271551, SGNU275087, SGNU269300, SGNU271680, SGNU272028, SGNU284845, SGNU272029, SGNU280006, SGNU268232, SGNU269563, SGNU281186, SGNU268231, SGNU286744, SGNU273876, SGNU271579, SGNU284205, SGNU271750, SGNU294088

This is the pathway chlorophyllide a biosynthesis

Identifier: CHLOROPHYLL-SYN
Synonyms: light-dependent aerobic 3,8-divinyl-chlorophyllide a biosynthesis I; light-dependent aerobic chlorophyllide a biosynthesis I
Pathway class: Chlorophyllide a Biosynthesis
Linked pathways: chlorophyllide a -> chlorophyll a biosynthesis I; uroporphyrinogen-III -> tetrapyrrole biosynthesis I (from glutamate)
Evidence in the reference record: computational, experimental
References: PMID 1392602, 7889936, 20127142, 8616232

Summary (from the reference record of this pathway):
General Information: Chlorophyll is a green photosynthetic pigment found in photosynthetic plants, algae, and bacteria. Its name is derived from ancient Greek: chloros = green and phyllon = leaf. Chlorophyll absorbs mostly in the blue and, to a lesser extent, red portions of the electromagnetic spectrum, hence its intense green color. There are several variants of chlorophyll (for example, see chlorophyll cycle for the biosynthesis of chlorophyll b and bacteriochlorophyll a biosynthesis for the biosynthesis of bacteriochlorophyll a). T This pathway describes the formation of chlorophyllide a, an important intermediate in the biosynthesis of all chlorophylls. About This Pathway The biosynthetic pathway of chlorophylls begins with the condensation of eight molecules of 5-aminolevulinate (ALA, originating from L-glutamate) to uroporphyrinogen-III, the first cyclic tetrapyrrole (see tetrapyrrole biosynthesis I (from glutamate)). This compound is then sequentially converted to protoporphyrin IX, which is the branch-point intermediate to hemes and chlorophylls. The incorporation of Mg2+ into protoporphyrin IX occurs at the next step, resulting in the formation of Mg-protoporphyrin (MgP). A methyl transferase subsequently converts MgP into magnesium-protoporphyrin IX 13-monomethyl ester (MgPMME), which is the substrate for a cyclase reaction, involving molecular oxygen. The cyclase forms 3,8-divinyl protochlorophyllide a, an intermediate that contains a fifth ring (ring E), characteristic of all chlorophylls. Finally, a combined action by 3,8-divinyl protochlorophyllide a 8-vinyl-reductase (NADPH) and protochlorophyllide oxidoreductase results in the light-dependent formation of chlorophyllide a. This biosynthetic pathway, which occurs in all aerobic photosynthetic organisms, has been described through genetic analysis of bacterial mutants and in vitro reconstitution of individual reactions [PMID 9442890, 12242396, 14617630].
